CMP-3-deoxy-D-manno-octulosonate biosynthesis in Acidithiobacillus marinus

Class: Nucleotide-sugar biosynthesis. Proteins placed by automatic annotation (unreviewed entries).

Sub-pathway: CMP-3-deoxy-D-manno-octulosonate from 3-deoxy-D-manno-octulosonate and CTP
Step 1 of 1: 3-deoxy-manno-octulosonate cytidylyltransferase (EC 2.7.7.38). Genes: kdsB (B1757_08260, A0A2I1DL19)
  3-deoxy-alpha-D-manno-oct-2-ulosonate + CTP = CMP-3-deoxy-beta-D-manno-octulosonate + diphosphate [RHEA:23448]
